A KEGG organism pathway
Organism: Ramlibacter tataouinensis (Prokaryotes > Bacteria > Betaproteobacteria > Ramlibacter)
Projected from a reference pathway through KEGG orthologs, so not all of it need apply to this organism.

## Reactions
* UDP-glucose <=> UDP-glucuronate. UDP-glucose + H2O + 2 NAD+ <=> UDP-glucuronate + 2 NADH + 2 H+ (R00286, EC 1.1.1.22). Catalysed by UDPglucose 6-dehydrogenase: ugd (Rta_16110).
* D-Glucose 1-phosphate => UDP-glucose. UTP + D-Glucose 1-phosphate <=> Diphosphate + UDP-glucose (R00289, EC 2.7.7.9). Catalysed by UTP--glucose-1-phosphate uridylyltransferase: galU (Rta_31460).
* D-Xylose => D-Xylonolactone. D-Xylose + NAD+ <=> D-Xylonolactone + NADH + H+ (R01429, EC 1.1.1.175). Catalysed by D-xylose 1-dehydrogenase: Rta_17650.
* D-Ribulose 5-phosphate <=> D-Xylulose 5-phosphate (R01529, EC 5.1.3.1). Catalysed by ribulose-phosphate 3-epimerase: rpe (Rta_35910).
* D-Arabitol <=> D-Xylulose. D-Arabitol + NAD+ <=> D-Xylulose + NADH + H+ (R05604, EC 1.1.1.11). Catalysed by D-arabinitol 4-dehydrogenase: dalD (Rta_29610).

## Compounds on the reference map, across all species
Pyruvate; 2-Oxoglutarate; UDP-glucose; D-Glucose 1-phosphate; Glycerone phosphate; Glycerol; UDP-glucuronate; D-Xylose; D-Glucuronate; D-Ribulose 5-phosphate; 2-Dehydro-3-deoxy-D-gluconate; D-Arabinose; D-Xylulose 5-phosphate; L-Arabinose; Glycolaldehyde; D-Ribulose; D-Xylulose; L-Xylulose; D-Galacturonate; Xylitol; 2,5-Dioxopentanoate; Pectate; Ribitol; D-Lyxose; D-Xylonate; L-Ribulose; D-Mannonate; L-Arabitol; D-Tagaturonate; 3-Dehydro-L-gulonate; Pectin; CDP-ribitol; L-Gulonate; D-Altronate; D-Fructuronate; D-Ribitol 5-phosphate; L-Ribulose 5-phosphate; L-Lyxose; D-Arabitol; D-Xylonolactone; Digalacturonate; L-Glyceraldehyde; D-Xylono-1,4-lactone; beta-D-Glucuronoside; L-Xylulose 5-phosphate; 2-Dehydro-3-deoxy-D-xylonate; 5-Dehydro-4-deoxy-D-glucuronate; (4S)-4,6-Dihydroxy-2,5-dioxohexanoate; (4R,5S)-4,5,6-Trihydroxy-2,3-dioxohexanoate; D-Glucuronate 1-phosphate; L-Xylonate; L-Lyxonate; 4-(4-Deoxy-alpha-D-gluc-4-enuronosyl)-D-galacturonate; L-Xylulose 1-phosphate; 3-Dehydro-L-gulonate 6-phosphate; L-Galactonate; 2-Dehydro-3-deoxy-L-galactonate; D-Ribulose 1-phosphate; 4-Deoxy-L-threo-hex-4-enopyranuronate

The pathway described above: Pentose and glucuronate interconversions - Ramlibacter tataouinensis
KEGG pathway rta00040
Class: Metabolism > Carbohydrate metabolism

## Related pathways
* Glycolysis / Gluconeogenesis; Citrate cycle (TCA cycle); Pentose phosphate pathway; Galactose metabolism; Ascorbate and aldarate metabolism; Starch and sucrose metabolism; Amino sugar and nucleotide sugar metabolism; Glycerolipid metabolism; Inositol phosphate metabolism; Riboflavin metabolism
